Amino acid biosynthesis

Organism: Triticum spelta subsp. spelta
Source: Plant Reactome R-TSP-5655122; GO: amino acid biosynthetic process (GO:0008652)

Inferred computationally, by protein orthology, from the curated rice pathway; names of forms and residue numbers follow that pathway's proteins.

Part of: Amino acid metabolism
Sub-pathways:
- Alanine biosynthesis III
- Beta-alanine biosynthesis I
- Beta-alanine biosynthesis II
- Beta-alanine biosynthesis III
- Beta-alanine betaine biosynthesis
- Arginine biosynthesis
- Arginine biosynthesis II (acetyl cycle)
- Arginine degradation
- Asparagine biosynthesis
- Asparagine biosynthesis III
- Aspartate biosynthesis I
- Canavanine biosynthesis
- Citrulline biosynthesis
- Cysteine biosynthesis I
- Glutamate biosynthesis I
- Glutamate biosynthesis IV
- Glutamate biosynthesis V
- Glutamine biosynthesis I
- Glycine biosynthesis I
- Histidine biosynthesis I
- Homocysteine biosynthesis
- Homoserine biosynthesis
- Isoleucine biosynthesis from threonine
- Leucine biosynthesis
- Lysine biosynthesis I
- Lysine biosynthesis II
- Lysine biosynthesis VI
- Methionine biosynthesis II
- Ornithine biosynthesis
- Phenylalanine biosynthesis I
- Tryptophan biosynthesis
- Proline biosynthesis I
- Proline biosynthesis V (from arginine)
- Threonine biosynthesis from homoserine
- Valine biosynthesis
- Chorismate biosynthesis
- Glycine betaine biosynthesis III

Members (sub-pathways included) (483): TraesTSP1A01G086900, TraesTSP1A01G118800, TraesTSP1A01G210600, TraesTSP1A01G218400, TraesTSP1A01G232000, TraesTSP1A01G232700, TraesTSP1A01G239500, TraesTSP1A01G240300, TraesTSP1A01G271000, TraesTSP1A01G275600, TraesTSP1A01G295200, TraesTSP1A01G306200, TraesTSP1A01G383300, TraesTSP1A01G388000, TraesTSP1A01G403400, TraesTSP1A01G415100, TraesTSP1A01G449300, TraesTSP1A01G460900, TraesTSP1A01G468500, TraesTSP1B01G098700, TraesTSP1B01G122300, TraesTSP1B01G125000, TraesTSP1B01G206500, TraesTSP1B01G235300, TraesTSP1B01G236000, TraesTSP1B01G242000, TraesTSP1B01G243000, TraesTSP1B01G273300, TraesTSP1B01G278000, TraesTSP1B01G298300, TraesTSP1B01G309200, TraesTSP1B01G393300, TraesTSP1B01G400100, TraesTSP1B01G418900, TraesTSP1B01G437000, TraesTSP1B01G473300, TraesTSP1B01G485700, TraesTSP1B01G496200, TraesTSP1D01G088200, TraesTSP1D01G109700, TraesTSP1D01G210600, TraesTSP1D01G222300, TraesTSP1D01G235400, TraesTSP1D01G236200, TraesTSP1D01G241700, TraesTSP1D01G242400, TraesTSP1D01G271300, TraesTSP1D01G276000, TraesTSP1D01G296900, TraesTSP1D01G308300, TraesTSP1D01G390700, TraesTSP1D01G396800, TraesTSP1D01G413400, TraesTSP1D01G427300, TraesTSP1D01G459400, TraesTSP1D01G470700, TraesTSP1D01G479400, TraesTSP2A01G089500, TraesTSP2A01G096600, TraesTSP2A01G143400, TraesTSP2A01G177800, TraesTSP2A01G183100, TraesTSP2A01G272300, TraesTSP2A01G316100, TraesTSP2A01G354500, TraesTSP2A01G355000, TraesTSP2A01G365700, TraesTSP2A01G427800, TraesTSP2A01G438600, TraesTSP2A01G493200, TraesTSP2A01G501900, TraesTSP2A01G505300, TraesTSP2A01G537200, TraesTSP2A01G549000, TraesTSP2A01G562700, TraesTSP2A01G596200, TraesTSP2A01G604600, TraesTSP2B01G051800, TraesTSP2B01G101100, TraesTSP2B01G108600, TraesTSP2B01G116800, TraesTSP2B01G116900, TraesTSP2B01G170200, TraesTSP2B01G200400, TraesTSP2B01G208500, TraesTSP2B01G293300, TraesTSP2B01G339900, TraesTSP2B01G377800, TraesTSP2B01G378500, TraesTSP2B01G389700, TraesTSP2B01G452900, TraesTSP2B01G463500, TraesTSP2B01G522300, TraesTSP2B01G530800, TraesTSP2B01G567500, TraesTSP2B01G580300, TraesTSP2B01G595900, TraesTSP2B01G631600, TraesTSP2B01G641500, TraesTSP2D01G041100, TraesTSP2D01G093300, TraesTSP2D01G100800, TraesTSP2D01G100900, TraesTSP2D01G101000, TraesTSP2D01G101200, TraesTSP2D01G153600, TraesTSP2D01G193700, TraesTSP2D01G199500, TraesTSP2D01G280900, TraesTSP2D01G319200, TraesTSP2D01G357000, TraesTSP2D01G357500, TraesTSP2D01G368200, TraesTSP2D01G429900, TraesTSP2D01G440300, TraesTSP2D01G500200, TraesTSP2D01G509200, TraesTSP2D01G513900, TraesTSP2D01G548500, TraesTSP2D01G561800, TraesTSP2D01G574800, TraesTSP2D01G622800, TraesTSP3A01G042500, TraesTSP3A01G042900, TraesTSP3A01G089000, TraesTSP3A01G093700, TraesTSP3A01G111100, TraesTSP3A01G111200, TraesTSP3A01G197000, TraesTSP3A01G210400, TraesTSP3A01G219600, TraesTSP3A01G253000, TraesTSP3A01G275800, TraesTSP3A01G285500, TraesTSP3A01G291800, TraesTSP3A01G313300, TraesTSP3A01G322800, TraesTSP3A01G326800, TraesTSP3A01G355400, TraesTSP3A01G360000, TraesTSP3A01G469400, TraesTSP3A01G507700, TraesTSP3A01G521200, TraesTSP3B01G055100, TraesTSP3B01G055700, TraesTSP3B01G109300, TraesTSP3B01G116600, TraesTSP3B01G121500, TraesTSP3B01G141900, TraesTSP3B01G142100, TraesTSP3B01G234200, TraesTSP3B01G244000, TraesTSP3B01G256200, TraesTSP3B01G307200, TraesTSP3B01G320700, TraesTSP3B01G327700, TraesTSP3B01G350600, TraesTSP3B01G360400, TraesTSP3B01G364300, TraesTSP3B01G396800, TraesTSP3B01G401700, TraesTSP3B01G514900, TraesTSP3B01G565200, TraesTSP3B01G584300, TraesTSP3D01G046300, TraesTSP3D01G046900, TraesTSP3D01G090600, TraesTSP3D01G097000, TraesTSP3D01G102000, TraesTSP3D01G120100, TraesTSP3D01G120300, TraesTSP3D01G204200, TraesTSP3D01G213400, TraesTSP3D01G228100, TraesTSP3D01G253400, TraesTSP3D01G275500, TraesTSP3D01G284600, TraesTSP3D01G291200, TraesTSP3D01G312900, TraesTSP3D01G323000, TraesTSP3D01G326900, TraesTSP3D01G355800, TraesTSP3D01G360200, TraesTSP3D01G469700, TraesTSP3D01G512400, TraesTSP3D01G526700, TraesTSP4A01G021500, TraesTSP4A01G040700, TraesTSP4A01G044100, TraesTSP4A01G045300, TraesTSP4A01G065000, TraesTSP4A01G081400, TraesTSP4A01G087200, TraesTSP4A01G093400, TraesTSP4A01G104400, TraesTSP4A01G110400, TraesTSP4A01G110500, TraesTSP4A01G115000, TraesTSP4A01G119900, TraesTSP4A01G239200, TraesTSP4A01G244000, TraesTSP4A01G256600, TraesTSP4A01G257900, TraesTSP4A01G278300, TraesTSP4A01G278500, TraesTSP4A01G355100, TraesTSP4B01G048600, TraesTSP4B01G048800, TraesTSP4B01G071200, TraesTSP4B01G072900, TraesTSP4B01G085300, TraesTSP4B01G090700, TraesTSP4B01G203100, TraesTSP4B01G208400, TraesTSP4B01G212600, TraesTSP4B01G212700, TraesTSP4B01G219200, TraesTSP4B01G229700, TraesTSP4B01G236200, TraesTSP4B01G241600, TraesTSP4B01G259000, TraesTSP4B01G280600, TraesTSP4B01G281800, TraesTSP4B01G283600, TraesTSP4B01G301500, TraesTSP4B01G340300, TraesTSP4B01G351700, TraesTSP4B01G351800, TraesTSP4B01G356800, TraesTSP4B01G380700, TraesTSP4B01G388900, TraesTSP4D01G049600, TraesTSP4D01G049800, TraesTSP4D01G069700, TraesTSP4D01G071300, TraesTSP4D01G083500, TraesTSP4D01G088100, TraesTSP4D01G126200, TraesTSP4D01G203100, TraesTSP4D01G208200, TraesTSP4D01G212500, TraesTSP4D01G212700, TraesTSP4D01G219300, TraesTSP4D01G229600, TraesTSP4D01G235600, TraesTSP4D01G241500, TraesTSP4D01G257000, TraesTSP4D01G279500, TraesTSP4D01G280400, TraesTSP4D01G281800, TraesTSP4D01G299700, TraesTSP4D01G335100, TraesTSP4D01G347600, TraesTSP4D01G347700, TraesTSP4D01G351000, TraesTSP4D01G372000, TraesTSP4D01G379700, TraesTSP5A01G023400, TraesTSP5A01G023600, TraesTSP5A01G023900, TraesTSP5A01G026600, TraesTSP5A01G058100, TraesTSP5A01G123800, TraesTSP5A01G140000, TraesTSP5A01G152000, TraesTSP5A01G166400, TraesTSP5A01G180100, TraesTSP5A01G188100, TraesTSP5A01G196800, TraesTSP5A01G222800, TraesTSP5A01G279900, TraesTSP5A01G298200, TraesTSP5A01G347600, TraesTSP5A01G389000, TraesTSP5A01G394300, TraesTSP5A01G418800, TraesTSP5A01G446200, TraesTSP5A01G463500, TraesTSP5A01G463600, TraesTSP5A01G463900, TraesTSP5A01G464000, TraesTSP5A01G464200, TraesTSP5A01G520500, TraesTSP5A01G530100, TraesTSP5A01G530200, TraesTSP5A01G533500, TraesTSP5A01G554300, TraesTSP5A01G561000, TraesTSP5A01G580800, TraesTSP5B01G019900, TraesTSP5B01G023900, TraesTSP5B01G070000, TraesTSP5B01G127100, TraesTSP5B01G145900, TraesTSP5B01G153700, TraesTSP5B01G168800, TraesTSP5B01G181500, TraesTSP5B01G190500, TraesTSP5B01G200600, TraesTSP5B01G229200, TraesTSP5B01G289400, TraesTSP5B01G310000, TraesTSP5B01G359100, TraesTSP5B01G406600, TraesTSP5B01G411500, TraesTSP5B01G440300, TraesTSP5B01G465400, TraesTSP5B01G486200, TraesTSP5B01G486300, TraesTSP5B01G486400, TraesTSP5B01G486900, TraesTSP5B01G487000, TraesTSP5B01G547200, TraesTSP5B01G587000, TraesTSP5D01G031700, TraesTSP5D01G031900, TraesTSP5D01G036300, TraesTSP5D01G072400, TraesTSP5D01G137200, TraesTSP5D01G153300, TraesTSP5D01G164000, TraesTSP5D01G176000, TraesTSP5D01G189000, TraesTSP5D01G196900, TraesTSP5D01G207700, TraesTSP5D01G235800, TraesTSP5D01G295600, TraesTSP5D01G314800, TraesTSP5D01G364400, TraesTSP5D01G417000, TraesTSP5D01G442400, TraesTSP5D01G469000, TraesTSP5D01G487400, TraesTSP5D01G487500, TraesTSP5D01G487600, TraesTSP5D01G487900, TraesTSP5D01G488100, TraesTSP5D01G488200, TraesTSP5D01G527200, TraesTSP5D01G546000, TraesTSP5D01G578700, TraesTSP6A01G019800, TraesTSP6A01G094100, TraesTSP6A01G097800, TraesTSP6A01G120000, TraesTSP6A01G130800, TraesTSP6A01G175900, TraesTSP6A01G187700, TraesTSP6A01G192000, TraesTSP6A01G197200, TraesTSP6A01G224100, TraesTSP6A01G230900, TraesTSP6A01G242900, TraesTSP6A01G244500, TraesTSP6A01G253200, TraesTSP6A01G254600, TraesTSP6A01G256100, TraesTSP6A01G269800, TraesTSP6A01G279700, TraesTSP6A01G281000, TraesTSP6A01G287100, TraesTSP6A01G321500, TraesTSP6A01G331300, TraesTSP6A01G348100, TraesTSP6A01G359100, TraesTSP6A01G388900, TraesTSP6A01G395100, TraesTSP6A01G413300, TraesTSP6B01G025000, TraesTSP6B01G093600, TraesTSP6B01G093700, TraesTSP6B01G118200, TraesTSP6B01G133700, TraesTSP6B01G164600, TraesTSP6B01G167800, TraesTSP6B01G191000, TraesTSP6B01G201500, TraesTSP6B01G243700, TraesTSP6B01G258200, TraesTSP6B01G262600, TraesTSP6B01G267300, TraesTSP6B01G292900, TraesTSP6B01G299700, TraesTSP6B01G311500, TraesTSP6B01G312800, TraesTSP6B01G321700, TraesTSP6B01G323200, TraesTSP6B01G324600, TraesTSP6B01G330800, TraesTSP6B01G340900, TraesTSP6B01G352400, TraesTSP6B01G358500, TraesTSP6B01G399300, TraesTSP6B01G408700, TraesTSP6B01G425900, TraesTSP6B01G444000, TraesTSP6B01G479400, TraesTSP6B01G486700, TraesTSP6B01G507700, TraesTSP6D01G024300, TraesTSP6D01G081900, TraesTSP6D01G116400, TraesTSP6D01G120300, TraesTSP6D01G144500, TraesTSP6D01G154900, TraesTSP6D01G194100, TraesTSP6D01G204800, TraesTSP6D01G208400, TraesTSP6D01G214500, TraesTSP6D01G240300, TraesTSP6D01G247000, TraesTSP6D01G258000, TraesTSP6D01G259400, TraesTSP6D01G267300, TraesTSP6D01G268800, TraesTSP6D01G270300, TraesTSP6D01G285100, TraesTSP6D01G296500, TraesTSP6D01G302500, TraesTSP6D01G339800, TraesTSP6D01G349500, TraesTSP6D01G367600, TraesTSP6D01G380300, TraesTSP6D01G414000, TraesTSP6D01G418900, TraesTSP6D01G436700, TraesTSP6D01G436800, TraesTSP7A01G147300, TraesTSP7A01G150600, TraesTSP7A01G194700, TraesTSP7A01G199700, TraesTSP7A01G246100, TraesTSP7A01G262300, TraesTSP7A01G274600, TraesTSP7A01G280700, TraesTSP7A01G298500, TraesTSP7A01G303500, TraesTSP7A01G333600, TraesTSP7A01G338100, TraesTSP7A01G362100, TraesTSP7A01G369200, TraesTSP7A01G381800, TraesTSP7A01G423300, TraesTSP7A01G454700, TraesTSP7A01G502500, TraesTSP7A01G516400, TraesTSP7B01G040700, TraesTSP7B01G044100, TraesTSP7B01G093700, TraesTSP7B01G141600, TraesTSP7B01G156300, TraesTSP7B01G169400, TraesTSP7B01G176100, TraesTSP7B01G194000, TraesTSP7B01G199600, TraesTSP7B01G223200, TraesTSP7B01G228100, TraesTSP7B01G251200, TraesTSP7B01G258200, TraesTSP7B01G263500, TraesTSP7B01G294300, TraesTSP7B01G317000, TraesTSP7B01G345600, TraesTSP7B01G393600, TraesTSP7B01G410200, TraesTSP7D01G157900, TraesTSP7D01G161500, TraesTSP7D01G208500, TraesTSP7D01G250900, TraesTSP7D01G267900, TraesTSP7D01G280500, TraesTSP7D01G287100, TraesTSP7D01G304400, TraesTSP7D01G307800, TraesTSP7D01G337600, TraesTSP7D01G342100, TraesTSP7D01G371600, TraesTSP7D01G376500, TraesTSP7D01G404700, TraesTSP7D01G424600, TraesTSP7D01G453000, TraesTSP7D01G495100, TraesTSP7D01G510200